Organism: Rhodoblastus acidophilus. Proteins placed by automatic annotation (unreviewed entries).

Member: thymidylate synthase (EC 2.1.1.45). Genes: thyA (SAMN06265338_10793, A0A212RTP6)
  dUMP + (6R)-5,10-methylene-5,6,7,8-tetrahydrofolate = 7,8-dihydrofolate + dTMP [RHEA:12104]

Pathway: dTTP biosynthesis (pyrimidine metabolism) in Rhodoblastus acidophilus.
